Organism: Fusarium culmorum. Proteins placed by automatic annotation (unreviewed entries).

Sub-pathway: (R)-mevalonate from acetyl-CoA
Step 3 of 3: hydroxymethylglutaryl-CoA reductase (NADPH) (EC 1.1.1.34). Genes: FCULG_00010591 (A0A2T4GCI9)
  (R)-mevalonate + 2 NADP(+) + CoA = (3S)-3-hydroxy-3-methylglutaryl-CoA + 2 NADPH + 2 H(+) [RHEA:15989]

Pathway: (R)-mevalonate biosynthesis (metabolic intermediate biosynthesis) in Fusarium culmorum.
